MapMan bin: Cellular respiration > glycolysis > cytosolic glycolysis > phosphofructokinase activities > ATP-dependent phosphofructokinase
Species: Salvia bowleyana
Database: MapMan bin assignment (PLAZA 5.0)
Identifier: 2.1.1.1.1
Parent bin: Cellular respiration > glycolysis > cytosolic glycolysis > phosphofructokinase activities

Genes assigned to this bin (2):
- SalBow4G2727
- SalBow1G2056
